Organism: Fragaria vesca
Source: MapMan bin assignment (PLAZA 5.0)

Protease (1):
FvH4_2g37610

Protease (2):
FvH4_6g27780, FvH4_6g48450

Stabilizing factor (6):
FvH4_2g20400 FvH4_2g20430 FvH4_2g20420 FvH4_5g09070 FvH4_4g01310 FvH4_4g01290

Factor (1):
FvH4_7g21370

Photoprotective factor (1):
FvH4_7g03940

Assembly factor (1):
FvH4_4g24830

Assembly factor (1):
FvH4_3g45781

Assembly factor (1):
FvH4_6g50590

Assembly factor (1):
FvH4_2g38630

MapMan bin: Photosynthesis > photophosphorylation > photosystem II > repair and reassembly cycle
Identifier: 1.1.1.4
Parent bin: Photosynthesis > photophosphorylation > photosystem II
Child terms with annotated genes: Photosynthesis > photophosphorylation > photosystem II > repair and reassembly cycle > protease (FtsH1/5) (1); Photosynthesis > photophosphorylation > photosystem II > repair and reassembly cycle > protease (FtsH2/8) (2); Photosynthesis > photophosphorylation > photosystem II > repair and reassembly cycle > stabilizing factor (ELIP) (6); Photosynthesis > photophosphorylation > photosystem II > repair and reassembly cycle > repair factor (PPL1) (1); Photosynthesis > photophosphorylation > photosystem II > repair and reassembly cycle > photoprotective factor (MPH1) (1); Photosynthesis > photophosphorylation > photosystem II > repair and reassembly cycle > assembly factor (HHL1) (1); Photosynthesis > photophosphorylation > photosystem II > repair and reassembly cycle > assembly factor (MET1) (1); Photosynthesis > photophosphorylation > photosystem II > repair and reassembly cycle > assembly factor (CYP38) (1); Photosynthesis > photophosphorylation > photosystem II > repair and reassembly cycle > assembly factor (LQY1) (1)
